UDP-alpha-D-glucuronate biosynthesis in Prunus yedoensis var. nudiflora

Class: Nucleotide-sugar biosynthesis. Proteins placed by automatic annotation (unreviewed entries).

Sub-pathway: UDP-alpha-D-glucuronate from UDP-alpha-D-glucose
Step 1 of 1: UDP-glucose 6-dehydrogenase (EC 1.1.1.22). Genes: Pyn_03515 (A0A314YWE4), Pyn_32016 (A0A314Z8H7)
  UDP-alpha-D-glucose + 2 NAD(+) + H2O = UDP-alpha-D-glucuronate + 2 NADH + 3 H(+) [RHEA:23596]

Not placed at a step:
Other members. Genes: Pyn_33057 (A0A314XXB0)
